Prephenate biosynthesis in Phoenix dactylifera

Class: Metabolic intermediate biosynthesis. Proteins placed by automatic annotation (unreviewed entries).

Sub-pathway: prephenate from chorismate
Step 1 of 1: chorismate mutase (EC 5.4.99.5). Genes: LOC103696276 (A0A8B7BGP0), LOC103700862 (A0A8B7BLF8), LOC103714256 (A0A8B7MVF9), LOC120106198 (A0A8B8ZLE0)
  chorismate = prephenate [RHEA:13897]
